L-arabinan degradation in Pseudocercospora fuligena

Class: Glycan metabolism. Proteins placed by automatic annotation (unreviewed entries).

Other members. Genes: HII31_01473 (A0A8H6RUC3), HII31_01101 (A0A8H6RUG4), HII31_01087 (A0A8H6RUQ6), HII31_02101 (A0A8H6RV20), HII31_08226 (A0A8H6VHC6), HII31_00023 (A0A8H6VRV6)
